One subsystem of Paraburkholderia_fungorum_MAG_03_testmultiplegenomes (TheMEMOLab/SalmonMicrobialGenomeAtlas_SMGA), a genome-scale metabolic model of Paraburkholderia fungorum: 16 reactions and 29 genes.

reaction | equation | compartment | EC | gene rule | PMID
Acetyl Coenzyme A C-Acetyltransferase | 2 Acetyl-CoA ⇌ Acetoacetyl-CoA + CoA | cytosol | 2.3.1.9 | (Paraburkholderia_fungorum_MAG_03__testmultiplegenomes.RAST.CDS.1159 or Paraburkholderia_fungorum_MAG_03__testmultiplegenomes.RAST.CDS.2393 or Paraburkholderia_fungorum_MAG_03__testmultiplegenomes.RAST.CDS.1152 or Paraburkholderia_fungorum_MAG_03__testmultiplegenomes.RAST.CDS.1158 or Paraburkholderia_fungorum_MAG_03__testmultiplegenomes.RAST.CDS.937 or Paraburkholderia_fungorum_MAG_03__testmultiplegenomes.RAST.CDS.4218 or Paraburkholderia_fungorum_MAG_03__testmultiplegenomes.RAST.CDS.961 or Paraburkholderia_fungorum_MAG_03__testmultiplegenomes.RAST.CDS.2265) or (Paraburkholderia_fungorum_MAG_03__testmultiplegenomes.RAST.CDS.5878 or Paraburkholderia_fungorum_MAG_03__testmultiplegenomes.RAST.CDS.5050 or Paraburkholderia_fungorum_MAG_03__testmultiplegenomes.RAST.CDS.1159 or Paraburkholderia_fungorum_MAG_03__testmultiplegenomes.RAST.CDS.4141 or Paraburkholderia_fungorum_MAG_03__testmultiplegenomes.RAST.CDS.1152 or Paraburkholderia_fungorum_MAG_03__testmultiplegenomes.RAST.CDS.4186 or Paraburkholderia_fungorum_MAG_03__testmultiplegenomes.RAST.CDS.1158 or Paraburkholderia_fungorum_MAG_03__testmultiplegenomes.RAST.CDS.937 or Paraburkholderia_fungorum_MAG_03__testmultiplegenomes.RAST.CDS.4218 or Paraburkholderia_fungorum_MAG_03__testmultiplegenomes.RAST.CDS.2265) | -
anthranilate synthase | chorismate + L-glutamine → anthranilate + L-glutamate + H+ + Pyruvate | cytosol | 4.1.3.27 | Paraburkholderia_fungorum_MAG_03__testmultiplegenomes.RAST.CDS.3388 and Paraburkholderia_fungorum_MAG_03__testmultiplegenomes.RAST.CDS.3389 | -
anthranilate phosphoribosyltransferase | anthranilate + 5-Phospho-alpha-D-ribose 1-diphosphate → Diphosphate + N-(5-Phospho-D-ribosyl)anthranilate | cytosol | 2.4.2.18 | Paraburkholderia_fungorum_MAG_03__testmultiplegenomes.RAST.CDS.3387 | -
phosphoribosylanthranilate isomerase | N-(5-Phospho-D-ribosyl)anthranilate ⇌ 1-(2-Carboxyphenylamino)-1-deoxy-D-ribulose 5-phosphate | cytosol | 5.3.1.24 | Paraburkholderia_fungorum_MAG_03__testmultiplegenomes.RAST.CDS.6440 | -
indole-3-glycerol-phosphate synthase | 1-(2-Carboxyphenylamino)-1-deoxy-D-ribulose 5-phosphate + H+ → C-(3-Indolyl)-glycerol 3-phosphate + CO2 + H2O | cytosol | 4.1.1.48 | Paraburkholderia_fungorum_MAG_03__testmultiplegenomes.RAST.CDS.3386 | -
tryptophan synthase (indoleglycerol phosphate) | C-(3-Indolyl)-glycerol 3-phosphate + L-serine → Glyceraldehyde 3-phosphate + H2O + L-tryptophan | cytosol | 4.2.1.20 | Paraburkholderia_fungorum_MAG_03__testmultiplegenomes.RAST.CDS.6443 and Paraburkholderia_fungorum_MAG_03__testmultiplegenomes.RAST.CDS.6441 | -
(1S,2R)-1-C-(indol-3-yl)glycerol 3-phosphate | C-(3-Indolyl)-glycerol 3-phosphate ⇌ Glyceraldehyde 3-phosphate + Indole | cytosol | - | Paraburkholderia_fungorum_MAG_03__testmultiplegenomes.RAST.CDS.6443 and Paraburkholderia_fungorum_MAG_03__testmultiplegenomes.RAST.CDS.6441 | -
tryptophan synthase (indole) | Indole + L-serine → H2O + L-tryptophan | cytosol | 4.2.1.122, 4.2.1.20 | Paraburkholderia_fungorum_MAG_03__testmultiplegenomes.RAST.CDS.6441 and Paraburkholderia_fungorum_MAG_03__testmultiplegenomes.RAST.CDS.6443 | -
L-Tryptophan:Oxygen 2, 3-Oxidoreductase (Decyclizing) | O2 + L-tryptophan → N-formyl-L-kynurenine | cytosol | 1.13.11.11, 1.13.11.52 | Paraburkholderia_fungorum_MAG_03__testmultiplegenomes.RAST.CDS.6161 | -
N-Formyl-L-Kynurenine Amidohydrolase | N-formyl-L-kynurenine + H2O → L-kynurenine + Formate + H+ | cytosol | 3.5.1.9 | Paraburkholderia_fungorum_MAG_03__testmultiplegenomes.RAST.CDS.6163 | -
Kynureninase | L-kynurenine + H2O → L-alanine + anthranilate + H+ | cytosol | 3.7.1.3 | Paraburkholderia_fungorum_MAG_03__testmultiplegenomes.RAST.CDS.6162 or Paraburkholderia_fungorum_MAG_03__testmultiplegenomes.RAST.CDS.1508 | -
Kynurenine 3-Monooxygenase | L-kynurenine + H+ + NADPH + O2 → H2O + 3-hydroxy-L-kynurenine + NADP+ | cytosol | 1.14.13.9 | Paraburkholderia_fungorum_MAG_03__testmultiplegenomes.RAST.CDS.1483 | -
3-Hydroxy-L-Kynurenine Hydrolase | H2O + 3-hydroxy-L-kynurenine → 3-hydroxyanthranilate + L-alanine | cytosol | 3.7.1.3 | Paraburkholderia_fungorum_MAG_03__testmultiplegenomes.RAST.CDS.1508 or Paraburkholderia_fungorum_MAG_03__testmultiplegenomes.RAST.CDS.6162 | -
3-Hydroxyanthranilate 3, 4-Dioxygenase | 3-hydroxyanthranilate + O2 → cis,cis-2-amino-3-(3-oxoprop-1-enyl)but-2-enedioate + H+ | cytosol | 1.13.11.6 | Paraburkholderia_fungorum_MAG_03__testmultiplegenomes.RAST.CDS.1510 | -
anthranilate synthase 2 | chorismate + Ammonium → anthranilate + H2O + H+ + Pyruvate | cytosol | 4.1.3.27 | Paraburkholderia_fungorum_MAG_03__testmultiplegenomes.RAST.CDS.3388 and Paraburkholderia_fungorum_MAG_03__testmultiplegenomes.RAST.CDS.3389 | -
indolepyruvate ferredoxin oxidoreductase | CoA + Oxidized ferredoxin + H+ + Indolepyruvate ⇌ CO2 + Reduced ferredoxin + S-2-(indol-3-yl)acetyl-CoA | cytosol | - | Paraburkholderia_fungorum_MAG_03__testmultiplegenomes.RAST.CDS.3866 or Paraburkholderia_fungorum_MAG_03__testmultiplegenomes.RAST.CDS.1937 or Paraburkholderia_fungorum_MAG_03__testmultiplegenomes.RAST.CDS.4029 or Paraburkholderia_fungorum_MAG_03__testmultiplegenomes.RAST.CDS.3897 | -

Genes: Paraburkholderia_fungorum_MAG_03__testmultiplegenomes.RAST.CDS.1510, Paraburkholderia_fungorum_MAG_03__testmultiplegenomes.RAST.CDS.1159, Paraburkholderia_fungorum_MAG_03__testmultiplegenomes.RAST.CDS.2393, Paraburkholderia_fungorum_MAG_03__testmultiplegenomes.RAST.CDS.1152, Paraburkholderia_fungorum_MAG_03__testmultiplegenomes.RAST.CDS.1158, Paraburkholderia_fungorum_MAG_03__testmultiplegenomes.RAST.CDS.937, Paraburkholderia_fungorum_MAG_03__testmultiplegenomes.RAST.CDS.4218, Paraburkholderia_fungorum_MAG_03__testmultiplegenomes.RAST.CDS.961, Paraburkholderia_fungorum_MAG_03__testmultiplegenomes.RAST.CDS.2265, Paraburkholderia_fungorum_MAG_03__testmultiplegenomes.RAST.CDS.5878, Paraburkholderia_fungorum_MAG_03__testmultiplegenomes.RAST.CDS.5050, Paraburkholderia_fungorum_MAG_03__testmultiplegenomes.RAST.CDS.4141, Paraburkholderia_fungorum_MAG_03__testmultiplegenomes.RAST.CDS.4186, Paraburkholderia_fungorum_MAG_03__testmultiplegenomes.RAST.CDS.3387, Paraburkholderia_fungorum_MAG_03__testmultiplegenomes.RAST.CDS.3388, Paraburkholderia_fungorum_MAG_03__testmultiplegenomes.RAST.CDS.3389, Paraburkholderia_fungorum_MAG_03__testmultiplegenomes.RAST.CDS.6163, Paraburkholderia_fungorum_MAG_03__testmultiplegenomes.RAST.CDS.1508, Paraburkholderia_fungorum_MAG_03__testmultiplegenomes.RAST.CDS.6162, Paraburkholderia_fungorum_MAG_03__testmultiplegenomes.RAST.CDS.3386, Paraburkholderia_fungorum_MAG_03__testmultiplegenomes.RAST.CDS.3866, Paraburkholderia_fungorum_MAG_03__testmultiplegenomes.RAST.CDS.1937, Paraburkholderia_fungorum_MAG_03__testmultiplegenomes.RAST.CDS.4029, Paraburkholderia_fungorum_MAG_03__testmultiplegenomes.RAST.CDS.3897, Paraburkholderia_fungorum_MAG_03__testmultiplegenomes.RAST.CDS.1483, Paraburkholderia_fungorum_MAG_03__testmultiplegenomes.RAST.CDS.6440, Paraburkholderia_fungorum_MAG_03__testmultiplegenomes.RAST.CDS.6161, Paraburkholderia_fungorum_MAG_03__testmultiplegenomes.RAST.CDS.6443, Paraburkholderia_fungorum_MAG_03__testmultiplegenomes.RAST.CDS.6441

Subsystem: Tryptophan metabolism